Organism: Chondrus crispus

Inferred computationally, by protein orthology, from the curated rice pathway; names of forms and residue numbers follow that pathway's proteins.

Steps, following the curated links (steps without a link are placed after those that make their inputs):

(1) Synthesis of 6-10 nucelotide RNA primer at origin
Inputs: DNA polymerase alpha:primase:POLE:origin complex + NTP
Outputs: POLE + RNA primer:origin duplex:DNA polymerase alpha:primase complex
Compartment: nucleoplasm
Catalyst: DNA polymerase alpha:primase:POLE:origin complex, DNA-directed RNA polymerase activity (EC 2.7.7.6)
Where:
  DNA polymerase alpha:primase:POLE:origin complex = complex of CHC_T00010052001, Ghost homologue of POLA2, Ghost homologue of POLA3, Ghost homologue of POLA4, 2 Ghost homologue of POLE1, Ghost homologue of POLE2, CHC_T00002866001, origin of replication
  NTP = any of ATP, CTP, GTP, UTP
  POLE = complex of Ghost homologue of POLE1, CHC_T00002866001
  RNA primer:origin duplex:DNA polymerase alpha:primase complex = complex of RNA primer, origin of replication, DNA polymerase alpha:primase
  DNA polymerase alpha:primase = complex of CHC_T00010052001, Ghost homologue of POLA2, Ghost homologue of POLA3, Ghost homologue of POLA4
Follows, from another pathway: Binding of DNA polymerase alpha:primase at origin
Leads to: step 2

(2) Synthesis of 20 nucelotide primer at origin
Inputs: RNA primer:origin duplex:DNA polymerase alpha:primase complex + dATP + dCTP + dGTP + dTTP
Outputs: RNA primer:origin duplex:DNA primer
Compartment: nucleoplasm
Catalyst: DNA polymerase alpha:primase, DNA-directed DNA polymerase activity (EC 2.7.7.7)
Where:
  RNA primer:origin duplex:DNA primer = complex of DNA primer, RNA primer:origin duplex:DNA polymerase alpha:primase complex
Leads on, in another pathway, to: Binding of RFC

(3) MCM2-7 mediated fork unwinding
Inputs: Replication Fork
Outputs: Unwound Replication Fork
Compartment: nucleoplasm
Catalyst: MCM2-7, helicase activity
Where:
  MCM2-7 = complex of CHC_T00001941001, CHC_T00001921001, CHC_T00008506001, CHC_T00007258001, CHC_T00009274001, CHC_T00010294001
Leads on, in another pathway, to: Leading strand synthesis; Lagging strand synthesis

(4) Recruitment of multiple proteins at replication fork
Inputs: CHC_T00010089001 + GINS complex + MCM2-7 + Replication Fork
Outputs: Unwinding complex at replication fork
Compartment: nucleoplasm
Where:
  GINS complex = complex of CHC_T00009337001, CHC_T00008522001, Ghost homologue of PSF3, CHC_T00008928001
  Unwinding complex at replication fork = complex of Replication Fork, CHC_T00010089001, GINS complex, MCM2-7

Members (12): CHC_T00001921001, CHC_T00001941001, CHC_T00002866001, CHC_T00007258001, CHC_T00008506001, CHC_T00008522001, CHC_T00008928001, CHC_T00009274001, CHC_T00009337001, CHC_T00010052001, CHC_T00010089001, CHC_T00010294001

These steps make up the pathway: DNA replication Initiation
Plant Reactome R-CCR-9675824; GO: DNA replication initiation (GO:0006270)

Parent pathway: Synthesis of DNA